One subsystem of 16bestgem Fragilariopsis cylindrus, a genome-scale metabolic model of Fragilariopsis cylindrus: 3 reactions and 19 genes.

- NADP+ + H+ + 2 a reduced ferredoxin [iron-sulfur] cluster <-> 2 an oxidized ferredoxin [iron-sulfur] cluster + NADPH in the extracellular. ferredoxin NADP reductase, encoded by (FRACYDRAFT_205285) or (FRACYDRAFT_246190) or (FRACYDRAFT_275587 and FRACYDRAFT_208164 and FRACYDRAFT_164133) or (FRACYDRAFT_205285 and FRACYDRAFT_208164 and FRACYDRAFT_164133 and FRACYDRAFT_275587) or (FRACYDRAFT_246398) or (FRACYDRAFT_239394 and FRACYDRAFT_244957 and FRACYDRAFT_259880 and FRACYDRAFT_261011) or (FRACYDRAFT_205285 and FRACYDRAFT_246398 and FRACYDRAFT_275587 and FRACYDRAFT_208164 and FRACYDRAFT_164133).
- a plastoquinol [cytosol] + 2 an oxidized plastocyanin [cytosol] + 2 H+ [extracellular] -> a plastoquinone [cytosol] + 2 a reduced plastocyanin [cytosol] + 4 H+ [cytosol]. Q-cycle, encoded by (FRACYDRAFT_268792) or (FRACYDRAFT_216240) or (FRACYDRAFT_271239).
- 4 a reduced plastocyanin [cytosol] + dioxygen [extracellular] + 8 H+ [extracellular] -> 4 H+ [cytosol] + 4 an oxidized plastocyanin [cytosol] + 2 H2O [extracellular]. RXN1YI0-22, encoded by (FRACYDRAFT_206871 and FRACYDRAFT_265576) or (FRACYDRAFT_267145) or (FRACYDRAFT_267684) or (FRACYDRAFT_269002) or (FRACYDRAFT_145658).

Genes: FRACYDRAFT_205285, FRACYDRAFT_246190, FRACYDRAFT_275587, FRACYDRAFT_208164, FRACYDRAFT_164133, FRACYDRAFT_246398, FRACYDRAFT_239394, FRACYDRAFT_244957, FRACYDRAFT_259880, FRACYDRAFT_261011, FRACYDRAFT_268792, FRACYDRAFT_216240, FRACYDRAFT_271239, FRACYDRAFT_206871, FRACYDRAFT_265576, FRACYDRAFT_267145, FRACYDRAFT_267684, FRACYDRAFT_269002, FRACYDRAFT_145658

Subsystem: NADPH to cytochrome c oxidase via plastocyanin